MapMan bin: Vesicle trafficking > regulation of membrane tethering and fusion > RAB-GTPase membrane association > RAB-GTPase geranylgeranyltransferase (RGT) complex > beta subunit
Species: Cyanidioschyzon merolae
Database: MapMan bin assignment (Mercator4 X4, Ensembl Plants 39)
Identifier: 22.9.4.1.2
Parent bin: Vesicle trafficking > regulation of membrane tethering and fusion > RAB-GTPase membrane association > RAB-GTPase geranylgeranyltransferase (RGT) complex

Genes assigned to this bin (1):
- CYME_CMT217C (Rab geranylgeranyltransferase, beta subunit)
